Thiamine biosynthesis in Parolsenella catena JCM 31932

Genome GCF_003966955.1 (Actinomycetota); 2 of 11 orthologous groups present.

- ThiI, Adenylyl- and sulfurtransferase ThiI (COG0301; EC 2.8.1.4): Pcatena_RS03735 (WP_126421738.1, 418 aa)
- ThiN, Thiamine pyrophosphokinase (COG1564; EC 2.7.6.2): Pcatena_RS04645 (WP_126422065.1, 248 aa)
Not found in this genome: ThiC (COG0422), ThiD (COG0351), ThiS (COG2104), ThiE (COG0352), ThiG (COG2022), ThiH (COG1060), ThiL (COG0611), ThiM (COG2145), ThiR (COG1992)
